Valine, leucine and isoleucine biosynthesis - Rubrobacter radiotolerans
KEGG pathway rrd00290
Organism: Rubrobacter radiotolerans (Prokaryotes > Bacteria > Actinomycetota > Rubrobacter)
Derived from the reference map by orthology, which does not show that the pathway is active here.
Class: Metabolism > Amino acid metabolism

[Leucine biosynthesis, 2-oxoisovalerate => 2-oxoisocaproate (module M00432, complete in this genome)]
Step 1: 3-Methyl-2-oxobutanoic acid + Acetyl-CoA => alpha-Isopropylmalate. alpha-Isopropylmalate + CoA <=> Acetyl-CoA + 3-Methyl-2-oxobutanoic acid + H2O (R01213, EC 2.3.3.13). Catalysed by 2-isopropylmalate synthase: RradSPS_0212, RradSPS_0215.
Step 2: alpha-Isopropylmalate <=> (2R,3S)-3-Isopropylmalate. alpha-Isopropylmalate <=> 2-Isopropylmaleate + H2O (R03968, EC 4.2.1.33). Catalysed by 3-isopropylmalate/(R)-2-methylmalate dehydratase large subunit: RradSPS_0140; 3-isopropylmalate/(R)-2-methylmalate dehydratase small subunit: RradSPS_0141. Then: (2R,3S)-3-Isopropylmalate <=> 2-Isopropylmaleate + H2O (R04001, EC 4.2.1.33). Catalysed by 3-isopropylmalate/(R)-2-methylmalate dehydratase large subunit: RradSPS_0140; 3-isopropylmalate/(R)-2-methylmalate dehydratase small subunit: RradSPS_0141.
Step 3: (2R,3S)-3-Isopropylmalate => 4-Methyl-2-oxopentanoate. (2R,3S)-3-Isopropylmalate + NAD+ <=> (2S)-2-Isopropyl-3-oxosuccinate + NADH + H+ (R04426, EC 1.1.1.85). Catalysed by 3-isopropylmalate dehydrogenase: RradSPS_0213. Then: 4-Methyl-2-oxopentanoate + CO2 <=> (2S)-2-Isopropyl-3-oxosuccinate (R01652). Non-enzymatic.

[Valine/isoleucine biosynthesis, pyruvate => valine / 2-oxobutanoate => isoleucine (module M00019, partly present)]
Step 1: Pyruvate => (S)-2-Acetolactate. (S)-2-Acetolactate + CO2 <=> 2 Pyruvate (R00226, EC 2.2.1.6). Catalysed by acetolactate synthase I/II/III large subunit: RradSPS_0221.
Step 2: (S)-2-Acetolactate <=> 3-Hydroxy-3-methyl-2-oxobutanoic acid (R05071, EC 1.1.1.86). Catalysed by ketol-acid reductoisomerase: RradSPS_0218.
Step 3: 3-Hydroxy-3-methyl-2-oxobutanoic acid <=> (R)-2,3-Dihydroxy-3-methylbutanoate. (R)-2,3-Dihydroxy-3-methylbutanoate + NADP+ <=> 3-Hydroxy-3-methyl-2-oxobutanoic acid + NADPH + H+ (R04440, EC 1.1.1.86). Catalysed by ketol-acid reductoisomerase: RradSPS_0218.
Alternative to steps 2-3: (S)-2-Acetolactate => (R)-2,3-Dihydroxy-3-methylbutanoate. (R)-2,3-Dihydroxy-3-methylbutanoate + NADP+ <=> (S)-2-Acetolactate + NADPH + H+ (R04439, EC 1.1.1.86). Catalysed by ketol-acid reductoisomerase: RradSPS_0218.
Step 4: (R)-2,3-Dihydroxy-3-methylbutanoate => 3-Methyl-2-oxobutanoic acid. (R)-2,3-Dihydroxy-3-methylbutanoate <=> 3-Methyl-2-oxobutanoic acid + H2O (R04441, EC 4.2.1.9). Catalysed by dihydroxy-acid dehydratase: RradSPS_0720, RradSPS_1324.
Step 5: 3-Methyl-2-oxobutanoic acid => L-Valine. L-Valine + 2-Oxoglutarate <=> 3-Methyl-2-oxobutanoic acid + L-Glutamate (R01214, EC 2.6.1.42). Catalysed by branched-chain amino acid aminotransferase: RradSPS_0217.
Step 6: New starting compound: 2-Oxobutanoate => (S)-2-Aceto-2-hydroxybutanoate. Pyruvate + 2-Oxobutanoate <=> (S)-2-Aceto-2-hydroxybutanoate + CO2 (R08648, EC 2.2.1.6). Catalysed by acetolactate synthase I/II/III large subunit: RradSPS_0221.
Step 7: (S)-2-Aceto-2-hydroxybutanoate <=> (R)-3-Hydroxy-3-methyl-2-oxopentanoate (R05069, EC 1.1.1.86). Catalysed by ketol-acid reductoisomerase: RradSPS_0218.
Step 8: (R)-3-Hydroxy-3-methyl-2-oxopentanoate <=> (R)-2,3-Dihydroxy-3-methylpentanoate. (R)-2,3-Dihydroxy-3-methylpentanoate + NADP+ <=> (R)-3-Hydroxy-3-methyl-2-oxopentanoate + NADPH + H+ (R05068, EC 1.1.1.86). Catalysed by ketol-acid reductoisomerase: RradSPS_0218.
Step 9: (R)-2,3-Dihydroxy-3-methylpentanoate => (S)-3-Methyl-2-oxopentanoic acid. (R)-2,3-Dihydroxy-3-methylpentanoate <=> (S)-3-Methyl-2-oxopentanoic acid + H2O (R05070, EC 4.2.1.9). Catalysed by dihydroxy-acid dehydratase: RradSPS_0720, RradSPS_1324.
Step 10: (S)-3-Methyl-2-oxopentanoic acid => L-Isoleucine. L-Isoleucine + 2-Oxoglutarate <=> (S)-3-Methyl-2-oxopentanoic acid + L-Glutamate (R02199, EC 2.6.1.42). Catalysed by branched-chain amino acid aminotransferase: RradSPS_0217.

[Isoleucine biosynthesis, pyruvate => 2-oxobutanoate (module M00535, partly present)]
Step 1: Pyruvate => (R)-2-Methylmalate. Reaction R07399. No gene is listed for this step.
Step 2: (R)-2-Methylmalate => 2-Methylmaleate. (R)-2-Methylmalate <=> 2-Methylmaleate + H2O (R03896, EC 4.2.1.35). Catalysed by 3-isopropylmalate/(R)-2-methylmalate dehydratase large subunit: RradSPS_0140; 3-isopropylmalate/(R)-2-methylmalate dehydratase small subunit: RradSPS_0141.
Step 3: 2-Methylmaleate => D-erythro-3-Methylmalate. 2-Methylmaleate + H2O <=> D-erythro-3-Methylmalate (R03898, EC 4.2.1.35). Catalysed by 3-isopropylmalate/(R)-2-methylmalate dehydratase large subunit: RradSPS_0140; 3-isopropylmalate/(R)-2-methylmalate dehydratase small subunit: RradSPS_0141.
Step 4: D-erythro-3-Methylmalate => 2-Oxobutanoate. 2-Oxobutanoate + CO2 + NADH + H+ <=> D-erythro-3-Methylmalate + NAD+ (R00994, EC 1.1.1.85). Catalysed by 3-isopropylmalate dehydrogenase: RradSPS_0213.

[Further reactions]
3-Methyl-2-oxobutanoic acid => L-Valine. L-Valine + H2O + NAD+ <=> 3-Methyl-2-oxobutanoic acid + Ammonia + NADH + H+ (R01434, EC 1.4.1.9). Catalysed by leucine dehydrogenase: RradSPS_0446.
(S)-3-Methyl-2-oxopentanoic acid => L-Isoleucine. L-Isoleucine + NAD+ + H2O <=> (S)-3-Methyl-2-oxopentanoic acid + Ammonia + NADH + H+ (R02196, EC 1.4.1.9). Catalysed by leucine dehydrogenase: RradSPS_0446.
L-Leucine <=> 4-Methyl-2-oxopentanoate. L-Leucine + H2O + NAD+ <=> 4-Methyl-2-oxopentanoate + Ammonia + NADH + H+ (R01088, EC 1.4.1.9). Catalysed by leucine dehydrogenase: RradSPS_0446.
L-Leucine <=> 4-Methyl-2-oxopentanoate. L-Leucine + 2-Oxoglutarate <=> 4-Methyl-2-oxopentanoate + L-Glutamate (R01090, EC 2.6.1.42). Catalysed by branched-chain amino acid aminotransferase: RradSPS_0217.

[Modules complete in this genome]
Leucine biosynthesis, 2-oxoisovalerate => 2-oxoisocaproate (M00432)
